Fatty acid degradation - Solanum verrucosum
KEGG pathway sver00071
Organism: Solanum verrucosum (Eukaryotes > Plants > Eudicots > Nightshade family)
Projected from a reference pathway through KEGG orthologs, so not all of it need apply to this organism.
Only part of this genome's gene assignments is listed here.
Class: Metabolism > Lipid metabolism

## beta-Oxidation (module M00087, complete in this genome)
(1) Palmitoyl-CoA => trans-Hexadec-2-enoyl-CoA. Palmitoyl-CoA + FAD <=> trans-Hexadec-2-enoyl-CoA + FADH2 (R01279, EC 1.3.3.6). Catalysed by acyl-CoA oxidase: 125829463, 125840009.
(2) trans-Hexadec-2-enoyl-CoA <=> (S)-3-Hydroxyhexadecanoyl-CoA. (S)-3-Hydroxyhexadecanoyl-CoA <=> trans-Hexadec-2-enoyl-CoA + H2O (R04738, EC 4.2.1.17). Catalysed by enoyl-CoA hydratase: 125829063.
(3) (S)-3-Hydroxyhexadecanoyl-CoA <=> 3-Oxopalmitoyl-CoA. Reaction R04737.
(4) 3-Oxopalmitoyl-CoA <=> Tetradecanoyl-CoA + Acetyl-CoA. Tetradecanoyl-CoA + Acetyl-CoA <=> CoA + 3-Oxopalmitoyl-CoA (R03991, EC 2.3.1.16). Catalysed by acetyl-CoA acyltransferase 1: 125808743.
(5) Tetradecanoyl-CoA => trans-Tetradec-2-enoyl-CoA. Tetradecanoyl-CoA + FAD <=> trans-Tetradec-2-enoyl-CoA + FADH2 (R03990, EC 1.3.3.6). Catalysed by acyl-CoA oxidase: 125829463, 125840009.
(6) trans-Tetradec-2-enoyl-CoA <=> (S)-3-Hydroxytetradecanoyl-CoA. (S)-3-Hydroxytetradecanoyl-CoA <=> trans-Tetradec-2-enoyl-CoA + H2O (R04740, EC 4.2.1.17). Catalysed by enoyl-CoA hydratase: 125829063.
(7) (S)-3-Hydroxytetradecanoyl-CoA <=> 3-Oxotetradecanoyl-CoA. Reaction R04739.
(8) 3-Oxotetradecanoyl-CoA <=> Lauroyl-CoA + Acetyl-CoA. Lauroyl-CoA + Acetyl-CoA <=> CoA + 3-Oxotetradecanoyl-CoA (R03858, EC 2.3.1.16). Catalysed by acetyl-CoA acyltransferase 1: 125808743.
(9) Lauroyl-CoA => 2-trans-Dodecenoyl-CoA. Lauroyl-CoA + FAD <=> 2-trans-Dodecenoyl-CoA + FADH2 (R03857, EC 1.3.3.6). Catalysed by acyl-CoA oxidase: 125829463, 125840009.
(10) 2-trans-Dodecenoyl-CoA <=> (S)-3-Hydroxydodecanoyl-CoA. (S)-3-Hydroxydodecanoyl-CoA <=> 2-trans-Dodecenoyl-CoA + H2O (R04170, EC 4.2.1.17). Catalysed by enoyl-CoA hydratase: 125829063.
(11) (S)-3-Hydroxydodecanoyl-CoA <=> 3-Oxododecanoyl-CoA. Reaction R04741.
(12) 3-Oxododecanoyl-CoA <=> Decanoyl-CoA + Acetyl-CoA. Decanoyl-CoA + Acetyl-CoA <=> CoA + 3-Oxododecanoyl-CoA (R04742, EC 2.3.1.16). Catalysed by acetyl-CoA acyltransferase 1: 125808743.
(13) Decanoyl-CoA => trans-Dec-2-enoyl-CoA. Decanoyl-CoA + FAD <=> trans-Dec-2-enoyl-CoA + FADH2 (R04754, EC 1.3.3.6). Catalysed by acyl-CoA oxidase: 125829463, 125840009.
(14) trans-Dec-2-enoyl-CoA <=> (S)-Hydroxydecanoyl-CoA. (S)-Hydroxydecanoyl-CoA <=> trans-Dec-2-enoyl-CoA + H2O (R04744, EC 4.2.1.17). Catalysed by enoyl-CoA hydratase: 125829063.
(15) (S)-Hydroxydecanoyl-CoA <=> 3-Oxodecanoyl-CoA. Reaction R04743.
(16) 3-Oxodecanoyl-CoA <=> Octanoyl-CoA + Acetyl-CoA. Octanoyl-CoA + Acetyl-CoA <=> CoA + 3-Oxodecanoyl-CoA (R03778, EC 2.3.1.16). Catalysed by acetyl-CoA acyltransferase 1: 125808743.
(17) Octanoyl-CoA => trans-Oct-2-enoyl-CoA. Octanoyl-CoA + FAD <=> trans-Oct-2-enoyl-CoA + FADH2 (R03777, EC 1.3.3.6). Catalysed by acyl-CoA oxidase: 125829463, 125840009.
(18) trans-Oct-2-enoyl-CoA <=> (S)-3-Hydroxyoctanoyl-CoA. (S)-3-Hydroxyoctanoyl-CoA <=> trans-Oct-2-enoyl-CoA + H2O (R04746, EC 4.2.1.17). Catalysed by enoyl-CoA hydratase: 125829063.
(19) (S)-3-Hydroxyoctanoyl-CoA <=> 3-Oxooctanoyl-CoA. Reaction R04745.
(20) 3-Oxooctanoyl-CoA <=> Hexanoyl-CoA + Acetyl-CoA. Hexanoyl-CoA + Acetyl-CoA <=> CoA + 3-Oxooctanoyl-CoA (R04747, EC 2.3.1.16). Catalysed by acetyl-CoA acyltransferase 1: 125808743.
(21) Hexanoyl-CoA => trans-Hex-2-enoyl-CoA. Hexanoyl-CoA + FAD <=> trans-Hex-2-enoyl-CoA + FADH2 (R04751, EC 1.3.3.6). Catalysed by acyl-CoA oxidase: 125829463, 125840009.
(22) trans-Hex-2-enoyl-CoA <=> (S)-Hydroxyhexanoyl-CoA. (S)-Hydroxyhexanoyl-CoA <=> trans-Hex-2-enoyl-CoA + H2O (R04749, EC 4.2.1.17). Catalysed by enoyl-CoA hydratase: 125829063.
(23) (S)-Hydroxyhexanoyl-CoA <=> 3-Oxohexanoyl-CoA. Reaction R04748.
(24) 3-Oxohexanoyl-CoA <=> Butanoyl-CoA + Acetyl-CoA. Acetyl-CoA + Butanoyl-CoA <=> CoA + 3-Oxohexanoyl-CoA (R01177, EC 2.3.1.16). Catalysed by acetyl-CoA acyltransferase 1: 125808743.
(25) Butanoyl-CoA => Crotonoyl-CoA. Butanoyl-CoA + FAD <=> FADH2 + Crotonoyl-CoA (R01175, EC 1.3.3.6). Catalysed by acyl-CoA oxidase: 125829463, 125840009.
(26) Crotonoyl-CoA <=> (S)-3-Hydroxybutanoyl-CoA. (S)-3-Hydroxybutanoyl-CoA <=> Crotonoyl-CoA + H2O (R03026, EC 4.2.1.17). Catalysed by enoyl-CoA hydratase: 125829063.
(27) (S)-3-Hydroxybutanoyl-CoA <=> Acetoacetyl-CoA. Reaction R01975.
(28) Acetoacetyl-CoA <=> Acetyl-CoA. 2 Acetyl-CoA <=> CoA + Acetoacetyl-CoA (R00238, EC 2.3.1.16). Catalysed by acetyl-CoA acyltransferase 1: 125808743.

## Further reactions
* Hexadecanoic acid <=> Palmitoyl-CoA. ATP + Hexadecanoic acid + CoA <=> AMP + Palmitoyl-CoA + Diphosphate (R01280, EC 6.2.1.3). Catalysed by long-chain-fatty-acid---CoA ligase: 125808828, 125810544, 125815628.
* Primary alcohol <=> Aldehyde. Primary alcohol + NAD+ <=> Aldehyde + NADH + H+ (R00623, EC 1.1.1.1). Catalysed by S-(hydroxymethyl)glutathione dehydrogenase / alcohol dehydrogenase: 125814249, 125814250, 125820420, 125827943; alcohol dehydrogenase class-P: 125838177.
* Aldehyde <=> Fatty acid. Aldehyde + NAD+ + H2O <=> Fatty acid + NADH + H+ (R00631, EC 1.2.1.3). Catalysed by aldehyde dehydrogenase family 7 member A1: 125820620.
* Fatty acid => omega-Hydroxy fatty acid. Fatty acid + Oxygen + [Reduced NADPH---hemoprotein reductase] <=> omega-Hydroxy fatty acid + [Oxidized NADPH---hemoprotein reductase] + H2O (R01348, EC 1.14.14.80). Catalysed by long-chain fatty acid omega-monooxygenase: 125807570; long-chain fatty acid omega-monooxygenase: 125834297.

## Modules complete in this genome
* beta-Oxidation, acyl-CoA synthesis (M00086)
* beta-Oxidation (M00087)
